# Tryptophan metabolism - Athene noctua (little owl)
KEGG pathway anoc00380
Organism: Athene noctua (little owl) (Eukaryotes > Animals > Birds > Strigiformes)
Genes are placed on KEGG's reference pathway by orthology. The organism may not use every step.
Only part of this genome's gene assignments is listed here.
Class: Metabolism > Amino acid metabolism

[Melatonin biosynthesis, animals, tryptophan => serotonin => melatonin (module M00037, complete in this genome)]
1. L-Tryptophan => 5-Hydroxy-L-tryptophan. Tetrahydrobiopterin + L-Tryptophan + Oxygen <=> 5-Hydroxy-L-tryptophan + Dihydrobiopterin + H2O (R01814, EC 1.14.16.4). Catalysed by tryptophan 5-monooxygenase: TPH2 (141958655), TPH1 (141965994).
2. 5-Hydroxy-L-tryptophan => Serotonin. 5-Hydroxy-L-tryptophan <=> Serotonin + CO2 (R02701, EC 4.1.1.28). Catalysed by aromatic-L-amino-acid/L-tryptophan decarboxylase: DDC (141957634).
3. Serotonin => N-Acetylserotonin. Acetyl-CoA + Serotonin <=> CoA + N-Acetylserotonin (R02911, EC 2.3.1.87). Catalysed by arylalkylamine N-acetyltransferase: AANAT (141967810).
4. N-Acetylserotonin => Melatonin. S-Adenosyl-L-methionine + N-Acetylserotonin <=> S-Adenosyl-L-homocysteine + Melatonin (R03130, EC 2.1.1.4). Catalysed by acetylserotonin O-methyltransferase: ASMT (141972226).

[Tryptophan metabolism, tryptophan => kynurenine => 2-aminomuconate (module M00038, complete in this genome)]
1. L-Tryptophan => L-Formylkynurenine. L-Tryptophan + Oxygen <=> L-Formylkynurenine (R00678, EC 1.13.11.52). Catalysed by indoleamine 2,3-dioxygenase: 141971198.
2. L-Formylkynurenine => L-Kynurenine. Reaction R01959.
3. L-Kynurenine => 3-Hydroxy-L-kynurenine. Reaction R01960.
4. 3-Hydroxy-L-kynurenine => 3-Hydroxyanthranilate. 3-Hydroxy-L-kynurenine + H2O <=> 3-Hydroxyanthranilate + L-Alanine (R02668, EC 3.7.1.3). Catalysed by kynureninase: KYNU (141962494).
5. 3-Hydroxyanthranilate => 2-Amino-3-carboxymuconate semialdehyde. Reaction R02665.
6. 2-Amino-3-carboxymuconate semialdehyde => 2-Aminomuconate semialdehyde. 2-Amino-3-carboxymuconate semialdehyde <=> 2-Aminomuconate semialdehyde + CO2 (R04323, EC 4.1.1.45). Catalysed by aminocarboxymuconate-semialdehyde decarboxylase: ACMSD (141962343).
7. 2-Aminomuconate semialdehyde => 2-Aminomuconate. 2-Aminomuconate semialdehyde + NAD+ + H2O <=> 2-Aminomuconate + H+ + NADH (R03889, EC 1.2.1.32). Catalysed by aminomuconate-semialdehyde dehydrogenase: ALDH8A1 (141968918).

[Further reactions]
L-Tryptophan => Tryptamine. L-Tryptophan <=> Tryptamine + CO2 (R00685, EC 4.1.1.105, 4.1.1.28). Catalysed by aromatic-L-amino-acid/L-tryptophan decarboxylase: DDC.
3-Hydroxyanthranilate => Cinnavalininate. 2 3-Hydroxyanthranilate + 4 Oxygen <=> Cinnavalininate + 2 Superoxide + 2 Hydrogen peroxide + 2 H+ (R02670, EC 1.11.1.6). Catalysed by catalase: CAT (141965958).
Indole-3-acetaldehyde => Indole-3-acetate. Indole-3-acetaldehyde + NAD+ + H2O <=> Indole-3-acetate + NADH + H+ (R02678, EC 1.2.1.3). Catalysed by aldehyde dehydrogenase (NAD+): ALDH2 (141967459), ALDH3A2 (141968516); aldehyde dehydrogenase family 9 member A1: ALDH9A1 (141960805); aldehyde dehydrogenase family 7 member A1: ALDH7A1 (141973186).
L-Formylkynurenine => Formylanthranilate. L-Formylkynurenine + H2O <=> Formylanthranilate + L-Alanine (R03936, EC 3.7.1.3). Catalysed by kynureninase: KYNU.
L-Kynurenine => Anthranilate. L-Kynurenine + H2O <=> Anthranilate + L-Alanine (R00987, EC 3.7.1.3). Catalysed by kynureninase: KYNU.
L-Kynurenine => 4-(2-Aminophenyl)-2,4-dioxobutanoate. L-Kynurenine + 2-Oxoglutarate <=> 4-(2-Aminophenyl)-2,4-dioxobutanoate + L-Glutamate (R01956, EC 2.6.1.7). Catalysed by kynurenine---oxoglutarate transaminase / cysteine-S-conjugate beta-lyase / glutamine---phenylpyruvate transaminase: KYAT3 (141960670), KYAT1 (141968679); kynurenine/2-aminoadipate aminotransferase: AADAT (141959792).
3-Hydroxy-L-kynurenine => 4-(2-Amino-3-hydroxyphenyl)-2,4-dioxobutanoate. 3-Hydroxy-L-kynurenine + 2-Oxoglutarate <=> 4-(2-Amino-3-hydroxyphenyl)-2,4-dioxobutanoate + L-Glutamate (R04171, EC 2.6.1.7). Catalysed by kynurenine---oxoglutarate transaminase / cysteine-S-conjugate beta-lyase / glutamine---phenylpyruvate transaminase: KYAT3, KYAT1; kynurenine/2-aminoadipate aminotransferase: AADAT.
3-Hydroxykynurenamine => 4,8-Dihydroxyquinoline. 3-Hydroxykynurenamine + Oxygen <=> 4,8-Dihydroxyquinoline + Ammonia + Hydrogen peroxide (R04907, EC 1.4.3.4). Catalysed by monoamine oxidase: 141960113, MAOB (141971866).
2-Oxoadipate => Glutaryl-CoA. 2-Oxoadipate + CoA + NAD+ <=> Glutaryl-CoA + CO2 + NADH + H+ (R01933, EC 1.2.1.-). Catalysed by dihydrolipoyl dehydrogenase: DLD (141959368); 2-oxoglutarate dehydrogenase E2 component (dihydrolipoamide succinyltransferase): DLST (141962197); 2-oxoadipate dehydrogenase E1 component: DHTKD1 (141958738).
Glutaryl-CoA => Crotonoyl-CoA. Glutaryl-CoA + Electron-transferring flavoprotein <=> Crotonoyl-CoA + Reduced electron-transferring flavoprotein + CO2 (R02488, EC 1.3.8.6). Catalysed by glutaryl-CoA dehydrogenase: GCDH (141972109).
Crotonoyl-CoA => (S)-3-Hydroxybutanoyl-CoA. (S)-3-Hydroxybutanoyl-CoA <=> Crotonoyl-CoA + H2O (R03026, EC 4.2.1.17). Catalysed by enoyl-CoA hydratase: ECHS1 (141968976); enoyl-CoA hydratase / 3-hydroxyacyl-CoA dehydrogenase / 3,2-trans-enoyl-CoA isomerase: EHHADH (141963356); enoyl-CoA hydratase / long-chain 3-hydroxyacyl-CoA dehydrogenase: HADHA (141955637).
(S)-3-Hydroxybutanoyl-CoA => Acetoacetyl-CoA. (S)-3-Hydroxybutanoyl-CoA + NAD+ <=> Acetoacetyl-CoA + NADH + H+ (R01975, EC 1.1.1.35). Catalysed by 3-hydroxyacyl-CoA dehydrogenase: HADH (141960282); enoyl-CoA hydratase / 3-hydroxyacyl-CoA dehydrogenase / 3,2-trans-enoyl-CoA isomerase: EHHADH.
Acetoacetyl-CoA => Acetyl-CoA. 2 Acetyl-CoA <=> CoA + Acetoacetyl-CoA (R00238, EC 2.3.1.9). Catalysed by acetyl-CoA C-acetyltransferase: ACAT2 (141956259), ACAT1 (141965025).
5-Hydroxy-L-tryptophan => 5-Hydroxy-N-formylkynurenine. 5-Hydroxy-L-tryptophan + Oxygen <=> 5-Hydroxy-N-formylkynurenine (R02702, EC 1.13.11.52). Catalysed by indoleamine 2,3-dioxygenase: 141971198.
5-Hydroxykynurenine => 5-Hydroxykynurenamine. 5-Hydroxykynurenamine + CO2 <=> 5-Hydroxykynurenine (R04909, EC 4.1.1.28). Catalysed by aromatic-L-amino-acid/L-tryptophan decarboxylase: DDC.
5-Hydroxykynurenamine => 4,6-Dihydroxyquinoline. 5-Hydroxykynurenamine + H2O + Oxygen <=> 4,6-Dihydroxyquinoline + Ammonia + Hydrogen peroxide + H2O (R04908, EC 1.4.3.4). Catalysed by monoamine oxidase: 141960113, MAOB.
Serotonin => 5-Hydroxyindoleacetaldehyde. Serotonin + H2O + Oxygen <=> 5-Hydroxyindoleacetaldehyde + Ammonia + Hydrogen peroxide (R02908, EC 1.4.3.4). Catalysed by monoamine oxidase: 141960113, MAOB.
5-Hydroxyindoleacetaldehyde => 5-Hydroxyindoleacetate. 5-Hydroxyindoleacetaldehyde + NAD+ + H2O <=> 5-Hydroxyindoleacetate + H+ + NADH (R04903, EC 1.2.1.3). Catalysed by aldehyde dehydrogenase (NAD+): ALDH2, ALDH3A2; aldehyde dehydrogenase family 9 member A1: ALDH9A1; aldehyde dehydrogenase family 7 member A1: ALDH7A1.
5-Hydroxyindoleacetate => 5-Methoxyindoleacetate. S-Adenosyl-L-methionine + 5-Hydroxyindoleacetate <=> S-Adenosyl-L-homocysteine + 5-Methoxyindoleacetate (R04905, EC 2.1.1.4). Catalysed by acetylserotonin O-methyltransferase: ASMT.
5-Hydroxyindoleacetaldehyde => 5-Hydroxyindoleacetate. 5-Hydroxyindoleacetaldehyde + Oxygen + H2O <=> 5-Hydroxyindoleacetate + Hydrogen peroxide (R04904, EC 1.2.3.1). Catalysed by aldehyde oxidase: AOX1 (141962554).
Serotonin => Formyl-5-hydroxykynurenamine. Serotonin + Oxygen <=> Formyl-5-hydroxykynurenamine (R02909, EC 1.13.11.52). Catalysed by indoleamine 2,3-dioxygenase: 141971198.
Melatonin => Formyl-N-acetyl-5-methoxykynurenamine. Melatonin + Oxygen <=> Formyl-N-acetyl-5-methoxykynurenamine (R03628, EC 1.13.11.52). Catalysed by indoleamine 2,3-dioxygenase: 141971198.
Melatonin => 6-Hydroxymelatonin. Melatonin + [Reduced NADPH---hemoprotein reductase] + Oxygen <=> 6-Hydroxymelatonin + [Oxidized NADPH---hemoprotein reductase] + H2O (R03629, EC 1.14.14.1). Catalysed by cytochrome P450 family 1 subfamily B1: CYP1B1 (141956377).
Tryptamine => Indole-3-acetaldehyde. Tryptamine + H2O + Oxygen <=> Indole-3-acetaldehyde + Ammonia + Hydrogen peroxide (R02173, EC 1.4.3.4). Catalysed by monoamine oxidase: 141960113, MAOB.

[Modules complete in this genome]
Melatonin biosynthesis, animals, tryptophan => serotonin => melatonin (M00037)
Tryptophan metabolism, tryptophan => kynurenine => 2-aminomuconate (M00038)
